Pathway: Purine metabolism - Malaciobacter marinus
KEGG pathway amar00230
Organism: Malaciobacter marinus (Prokaryotes > Bacteria > Campylobacterota > Malaciobacter)
Genes are placed on KEGG's reference pathway by orthology. The organism may not use every step.
Class: Metabolism > Nucleotide metabolism

[De novo purine biosynthesis, PRPP + glutamine => IMP (module M00048, complete in this genome)]
1) 5-Phospho-alpha-D-ribose 1-diphosphate + L-Glutamine => 5-Phosphoribosylamine. 5-Phosphoribosylamine + Diphosphate + L-Glutamate <=> L-Glutamine + 5-Phospho-alpha-D-ribose 1-diphosphate + H2O (R01072, EC 2.4.2.14). Catalysed by amidophosphoribosyltransferase: purF (AMRN_0325).
2) 5-Phosphoribosylamine => 5'-Phosphoribosylglycinamide. ATP + 5-Phosphoribosylamine + Glycine <=> ADP + Orthophosphate + 5'-Phosphoribosylglycinamide (R04144, EC 6.3.4.13). Catalysed by phosphoribosylamine---glycine ligase: purD (AMRN_1438).
3) 5'-Phosphoribosylglycinamide => 5'-Phosphoribosyl-N-formylglycinamide. 10-Formyltetrahydrofolate + 5'-Phosphoribosylglycinamide <=> Tetrahydrofolate + 5'-Phosphoribosyl-N-formylglycinamide (R04325, EC 2.1.2.2). Catalysed by phosphoribosylglycinamide formyltransferase 1: purN (AMRN_2826). Alternatively: Formate + ATP + 5'-Phosphoribosylglycinamide <=> ADP + Orthophosphate + 5'-Phosphoribosyl-N-formylglycinamide (R06974, EC 6.3.1.21). Catalysed by phosphoribosylglycinamide formyltransferase 2: purT (AMRN_0139).
4) 5'-Phosphoribosyl-N-formylglycinamide => 2-(Formamido)-N1-(5'-phosphoribosyl)acetamidine. ATP + 5'-Phosphoribosyl-N-formylglycinamide + L-Glutamine + H2O <=> ADP + Orthophosphate + 2-(Formamido)-N1-(5'-phosphoribosyl)acetamidine + L-Glutamate (R04463, EC 6.3.5.3). Catalysed by phosphoribosylformylglycinamidine synthase subunit PurS: purS (AMRN_0290); phosphoribosylformylglycinamidine synthase subunit PurQ / glutaminase: purQ (AMRN_0291); phosphoribosylformylglycinamidine synthase subunit PurL: purL (AMRN_2105).
5) 2-(Formamido)-N1-(5'-phosphoribosyl)acetamidine => Aminoimidazole ribotide. ATP + 2-(Formamido)-N1-(5'-phosphoribosyl)acetamidine <=> ADP + Orthophosphate + Aminoimidazole ribotide (R04208, EC 6.3.3.1). Catalysed by phosphoribosylformylglycinamidine cyclo-ligase: purM (AMRN_0143).
6) Aminoimidazole ribotide => 5-Carboxyamino-1-(5-phospho-D-ribosyl)imidazole. ATP + Aminoimidazole ribotide + HCO3- <=> ADP + Orthophosphate + 5-Carboxyamino-1-(5-phospho-D-ribosyl)imidazole (R07404, EC 6.3.4.18). Catalysed by 5-(carboxyamino)imidazole ribonucleotide synthase: purK (AMRN_1777).
7) 5-Carboxyamino-1-(5-phospho-D-ribosyl)imidazole <=> 1-(5-Phospho-D-ribosyl)-5-amino-4-imidazolecarboxylate (R07405, EC 5.4.99.18). Catalysed by 5-(carboxyamino)imidazole ribonucleotide mutase: purE (AMRN_1776), purE2 (AMRN_2281).
8) 1-(5-Phospho-D-ribosyl)-5-amino-4-imidazolecarboxylate <=> 1-(5'-Phosphoribosyl)-5-amino-4-(N-succinocarboxamide)-imidazole. ATP + 1-(5-Phospho-D-ribosyl)-5-amino-4-imidazolecarboxylate + L-Aspartate <=> ADP + Orthophosphate + 1-(5'-Phosphoribosyl)-5-amino-4-(N-succinocarboxamide)-imidazole (R04591, EC 6.3.2.6). Catalysed by phosphoribosylaminoimidazole-succinocarboxamide synthase: purC (AMRN_0289).
9) 1-(5'-Phosphoribosyl)-5-amino-4-(N-succinocarboxamide)-imidazole <=> 1-(5'-Phosphoribosyl)-5-amino-4-imidazolecarboxamide. 1-(5'-Phosphoribosyl)-5-amino-4-(N-succinocarboxamide)-imidazole <=> Fumarate + 1-(5'-Phosphoribosyl)-5-amino-4-imidazolecarboxamide (R04559, EC 4.3.2.2). Catalysed by adenylosuccinate lyase: purB (AMRN_0016).
10) 1-(5'-Phosphoribosyl)-5-amino-4-imidazolecarboxamide => 1-(5'-Phosphoribosyl)-5-formamido-4-imidazolecarboxamide. 10-Formyltetrahydrofolate + 1-(5'-Phosphoribosyl)-5-amino-4-imidazolecarboxamide <=> Tetrahydrofolate + 1-(5'-Phosphoribosyl)-5-formamido-4-imidazolecarboxamide (R04560, EC 2.1.2.3). Catalysed by phosphoribosylaminoimidazolecarboxamide formyltransferase / IMP cyclohydrolase: purH (AMRN_2104).
11) 1-(5'-Phosphoribosyl)-5-formamido-4-imidazolecarboxamide <=> IMP. IMP + H2O <=> 1-(5'-Phosphoribosyl)-5-formamido-4-imidazolecarboxamide (R01127, EC 3.5.4.10). Catalysed by phosphoribosylaminoimidazolecarboxamide formyltransferase / IMP cyclohydrolase: purH.

[Guanine ribonucleotide biosynthesis, IMP => GDP,GTP (module M00050, complete in this genome)]
1) IMP => Xanthosine 5'-phosphate. IMP + NAD+ + H2O <=> Xanthosine 5'-phosphate + NADH + H+ (R01130, EC 1.1.1.205). Catalysed by IMP dehydrogenase: guaB (AMRN_1150).
2) Xanthosine 5'-phosphate => GMP. ATP + Xanthosine 5'-phosphate + Ammonia <=> AMP + Diphosphate + GMP (R01230, EC 6.3.5.2). Catalysed by GMP synthase (glutamine-hydrolysing): guaA (AMRN_1735). Alternatively: ATP + Xanthosine 5'-phosphate + L-Glutamine + H2O <=> AMP + Diphosphate + GMP + L-Glutamate (R01231, EC 6.3.5.2). Catalysed by GMP synthase (glutamine-hydrolysing): guaA.
3) GMP <=> GDP. ATP + GMP <=> ADP + GDP (R00332, EC 2.7.4.8). Catalysed by guanylate kinase: gmk (AMRN_0666).
4) GDP <=> GTP. ATP + GDP <=> ADP + GTP (R00330, EC 2.7.4.6). Catalysed by nucleoside-diphosphate kinase: ndk (AMRN_2438).

[Adenine ribonucleotide biosynthesis, IMP => ADP,ATP (module M00049, complete in this genome)]
1) IMP => N6-(1,2-Dicarboxyethyl)-AMP. GTP + IMP + L-Aspartate <=> GDP + Orthophosphate + N6-(1,2-Dicarboxyethyl)-AMP (R01135, EC 6.3.4.4). Catalysed by adenylosuccinate synthase: purA (AMRN_0151).
2) N6-(1,2-Dicarboxyethyl)-AMP => AMP. N6-(1,2-Dicarboxyethyl)-AMP <=> Fumarate + AMP (R01083, EC 4.3.2.2). Catalysed by adenylosuccinate lyase: purB.
3) AMP <=> ADP. ATP + AMP <=> 2 ADP (R00127, EC 2.7.4.3). Catalysed by adenylate kinase: adk (AMRN_0961).
4) ADP <=> ATP. ATP + NDP <=> ADP + Nucleoside triphosphate (R00331, EC 2.7.4.6). Catalysed by nucleoside-diphosphate kinase: ndk.

[Deoxyribonucleotide biosynthesis, ADP/GDP/CDP/UDP => dATP/dGTP/dCTP/dUTP (module M00053, complete in this genome)]
1) ADP => dADP. dADP + Thioredoxin disulfide + H2O <=> Thioredoxin + ADP (R02017, EC 1.17.4.1). Catalysed by ribonucleoside-diphosphate reductase alpha chain: nrdA (AMRN_0017); ribonucleoside-diphosphate reductase beta chain: nrdB (AMRN_0018).
2) dADP <=> dATP. ATP + dADP <=> ADP + dATP (R01137, EC 2.7.4.6). Catalysed by nucleoside-diphosphate kinase: ndk.
3) New starting compound: GDP => dGDP. dGDP + Thioredoxin disulfide + H2O <=> GDP + Thioredoxin (R02019, EC 1.17.4.1). Catalysed by ribonucleoside-diphosphate reductase alpha chain: nrdA; ribonucleoside-diphosphate reductase beta chain: nrdB.
4) dGDP <=> dGTP. ATP + dGDP <=> ADP + dGTP (R01857, EC 2.7.4.6). Catalysed by nucleoside-diphosphate kinase: ndk.
5) New starting compound: CDP => dCDP. dCDP + Thioredoxin disulfide + H2O <=> Thioredoxin + CDP (R02024, EC 1.17.4.1). Catalysed by ribonucleoside-diphosphate reductase alpha chain: nrdA; ribonucleoside-diphosphate reductase beta chain: nrdB.
6) dCDP => dCTP. ATP + dCDP <=> ADP + dCTP (R02326, EC 2.7.4.6). Catalysed by nucleoside-diphosphate kinase: ndk.
7) New starting compound: UDP => dUDP. dUDP + Thioredoxin disulfide + H2O <=> Thioredoxin + UDP (R02018, EC 1.17.4.1). Catalysed by ribonucleoside-diphosphate reductase alpha chain: nrdA; ribonucleoside-diphosphate reductase beta chain: nrdB.
8) dUDP => dUTP. ATP + dUDP <=> ADP + dUTP (R02331, EC 2.7.4.6). Catalysed by nucleoside-diphosphate kinase: ndk.

[Adenine ribonucleotide degradation, AMP => Urate (module M00958, partly present)]
1) AMP => IMP. Reaction R00181. No gene is listed for this step.
2) IMP => Inosine. IMP + H2O <=> Inosine + Orthophosphate (R01126, EC 3.1.3.5). Catalysed by 5'/3'-nucleotidase: umpG (AMRN_2750).
3) From the substrate of step 1: AMP => Adenosine. AMP + H2O <=> Adenosine + Orthophosphate (R00183, EC 3.1.3.5). Catalysed by 5'/3'-nucleotidase: umpG.
4) Adenosine => Inosine. Adenosine + H2O <=> Inosine + Ammonia (R01560, EC 3.5.4.4). Catalysed by purine-nucleoside/S-methyl-5'-thioadenosine phosphorylase / adenosine deaminase: AMRN_1524.
5) Inosine <=> Hypoxanthine. Inosine + Orthophosphate <=> Hypoxanthine + alpha-D-Ribose 1-phosphate (R01863, EC 2.4.2.1). Catalysed by purine-nucleoside/S-methyl-5'-thioadenosine phosphorylase / adenosine deaminase: AMRN_1524; purine/pyrimidine-nucleoside phosphorylase: AMRN_0904.
6) Hypoxanthine => Xanthine. Reaction R01768 or R01769. No gene is listed for this step.
7) Xanthine => Urate. Reaction R02103 or R02107. No gene is listed for this step.

[Guanine ribonucleotide degradation, GMP => Urate (module M00959, partly present)]
1) GMP => Guanosine. GMP + H2O <=> Guanosine + Orthophosphate (R01227, EC 3.1.3.5). Catalysed by 5'/3'-nucleotidase: umpG.
2) Guanosine <=> Guanine. Guanosine + Orthophosphate <=> Guanine + alpha-D-Ribose 1-phosphate (R02147, EC 2.4.2.1). Catalysed by purine-nucleoside/S-methyl-5'-thioadenosine phosphorylase / adenosine deaminase: AMRN_1524; purine/pyrimidine-nucleoside phosphorylase: AMRN_0904.
3) Guanine => Xanthine. Reaction R01676. No gene is listed for this step.
4) Xanthine => Urate. Reaction R02103 or R02107. No gene is listed for this step.

[Further reactions]
  D-Ribose 5-phosphate => 5-Phospho-alpha-D-ribose 1-diphosphate. ATP + D-Ribose 5-phosphate <=> AMP + 5-Phospho-alpha-D-ribose 1-diphosphate (R01049, EC 2.7.6.1). Catalysed by ribose-phosphate pyrophosphokinase: prs (AMRN_0616).
  1-(5'-Phosphoribosyl)-5-amino-4-imidazolecarboxamide <=> 5-Amino-4-imidazolecarboxyamide. 1-(5'-Phosphoribosyl)-5-amino-4-imidazolecarboxamide + Diphosphate <=> 5-Amino-4-imidazolecarboxyamide + 5-Phospho-alpha-D-ribose 1-diphosphate (R04378, EC 2.4.2.7). Catalysed by adenine phosphoribosyltransferase: apt (AMRN_0871).
  Adenine => Hypoxanthine. Adenine + H2O <=> Hypoxanthine + Ammonia (R01244, EC 3.5.4.2). Catalysed by adenine deaminase: add (AMRN_1938).
  dAMP <=> dADP. ATP + dAMP <=> ADP + dADP (R01547, EC 2.7.4.3). Catalysed by adenylate kinase: adk.
  dAMP <=> Deoxyadenosine. dAMP + H2O <=> Deoxyadenosine + Orthophosphate (R02088, EC 3.1.3.5). Catalysed by 5'/3'-nucleotidase: umpG.
  AMP <=> Adenine. AMP + Diphosphate <=> Adenine + 5-Phospho-alpha-D-ribose 1-diphosphate (R00190, EC 2.4.2.7). Catalysed by adenine phosphoribosyltransferase: apt.
  Adenosine <=> Adenine. Adenosine + Orthophosphate <=> Adenine + alpha-D-Ribose 1-phosphate (R01561, EC 2.4.2.1). Catalysed by purine-nucleoside/S-methyl-5'-thioadenosine phosphorylase / adenosine deaminase: AMRN_1524; purine/pyrimidine-nucleoside phosphorylase: AMRN_0904.
  Xanthine => Xanthosine 5'-phosphate. Xanthosine 5'-phosphate + Diphosphate <=> Xanthine + 5-Phospho-alpha-D-ribose 1-diphosphate (R02142, EC 2.4.2.22). Catalysed by xanthine phosphoribosyltransferase: AMRN_1870.
  Xanthosine 5'-phosphate => Xanthosine. Xanthosine 5'-phosphate + H2O <=> Xanthosine + Orthophosphate (R02719, EC 3.1.3.5). Catalysed by 5'/3'-nucleotidase: umpG.
  Xanthosine <=> Xanthine. Xanthosine + Orthophosphate <=> Xanthine + alpha-D-Ribose 1-phosphate (R02297, EC 2.4.2.1). Catalysed by purine/pyrimidine-nucleoside phosphorylase: AMRN_0904.
  ADP => P1,P4-Bis(5'-adenosyl)tetraphosphate. ADP + ATP <=> Orthophosphate + P1,P4-Bis(5'-adenosyl)tetraphosphate (R00126, EC 2.7.7.53). Catalysed by ATP adenylyltransferase: AMRN_0919.
  ATP => 3',5'-Cyclic AMP. ATP <=> 3',5'-Cyclic AMP + Diphosphate (R00089, EC 4.6.1.1). Catalysed by adenylate cyclase: AMRN_0829.
  3',5'-Cyclic AMP => AMP. 3',5'-Cyclic AMP + H2O <=> AMP (R00191, EC 3.1.4.17). Catalysed by 3',5'-cyclic-nucleotide phosphodiesterase: AMRN_0485.
  ATP => dATP. ATP + Formate <=> dATP + CO2 + H2O (R11634, EC 1.1.98.6). Catalysed by ribonucleoside-triphosphate reductase (formate): nrdD2 (AMRN_1340).
  Guanine => GMP. GMP + Diphosphate <=> Guanine + 5-Phospho-alpha-D-ribose 1-diphosphate (R01229, EC 2.4.2.22). Catalysed by xanthine phosphoribosyltransferase: AMRN_1870.
  dGTP => dGMP. dGTP + H2O <=> dGMP + Diphosphate (R01855, EC 3.6.1.-). Catalysed by XTP/dITP diphosphohydrolase: AMRN_0720.
  dGMP <=> Deoxyguanosine. dGMP + H2O <=> Deoxyguanosine + Orthophosphate (R01968, EC 3.1.3.5). Catalysed by 5'/3'-nucleotidase: umpG.
  dGMP <=> dGDP. ATP + dGMP <=> ADP + dGDP (R02090, EC 2.7.4.8). Catalysed by guanylate kinase: gmk.
  N6-Succino-2-amino-2'-deoxyadenylate => dZMP. N6-Succino-2-amino-2'-deoxyadenylate <=> dZMP + Fumarate (R12851, EC 4.3.2.2). Catalysed by adenylosuccinate lyase: purB.
  dZMP => dZDP. dZMP + ATP <=> dZDP + ADP (R12852, EC 2.7.4.8). Catalysed by guanylate kinase: gmk.
  dZDP => dZTP. dZDP + ATP <=> dZTP + ADP (R12853, EC 2.7.4.6). Catalysed by nucleoside-diphosphate kinase: ndk.
  dGTP => Deoxyguanosine. dGTP + H2O <=> Deoxyguanosine + Triphosphate (R01856, EC 3.1.5.1). Catalysed by dGTPase: dgt (AMRN_1939).
  GTP => Guanosine 3'-diphosphate 5'-triphosphate. ATP + GTP <=> AMP + Guanosine 3'-diphosphate 5'-triphosphate (R00429, EC 2.7.6.5). Catalysed by GTP diphosphokinase / guanosine-3',5'-bis(diphosphate) 3'-diphosphatase: spoT (AMRN_0848).
  Guanosine 3'-diphosphate 5'-triphosphate <=> Guanosine 3',5'-bis(diphosphate). Guanosine 3'-diphosphate 5'-triphosphate + H2O <=> Guanosine 3',5'-bis(diphosphate) + Orthophosphate (R03409, EC 3.6.1.11, 3.6.1.40). Catalysed by exopolyphosphatase / guanosine-5'-triphosphate,3'-diphosphate pyrophosphatase: AMRN_1447, gppA (AMRN_1926).
  Guanosine 3',5'-bis(diphosphate) <=> GDP. Guanosine 3',5'-bis(diphosphate) + H2O <=> GDP + Diphosphate (R00336, EC 3.1.7.2). Catalysed by GTP diphosphokinase / guanosine-3',5'-bis(diphosphate) 3'-diphosphatase: spoT; guanosine-3',5'-bis(diphosphate) 3'-pyrophosphohydrolase: AMRN_1835.
  GTP => 3',5'-Cyclic GMP. GTP <=> 3',5'-Cyclic GMP + Diphosphate (R00434, EC 4.6.1.1). Catalysed by adenylate cyclase: AMRN_0829.
  3',5'-Cyclic GMP => GMP. 3',5'-Cyclic GMP + H2O <=> GMP (R01234, EC 3.1.4.17). Catalysed by 3',5'-cyclic-nucleotide phosphodiesterase: AMRN_0485.
  GTP => dGTP. GTP + Formate <=> dGTP + CO2 + H2O (R11633, EC 1.1.98.6). Catalysed by ribonucleoside-triphosphate reductase (formate): nrdD2.
  IDP <=> ITP. ATP + IDP <=> ADP + ITP (R00722, EC 2.7.4.6). Catalysed by nucleoside-diphosphate kinase: ndk.
  ITP => IMP. ITP + H2O <=> IMP + Diphosphate (R00720, EC 3.6.1.66). Catalysed by XTP/dITP diphosphohydrolase: AMRN_0720.
  alpha-D-Ribose 1-phosphate <=> D-Ribose 5-phosphate (R01057, EC 5.4.2.2). Catalysed by phosphomannomutase / phosphoglucomutase: AMRN_0028.
  XTP => Xanthosine 5'-phosphate. XTP + H2O <=> Xanthosine 5'-phosphate + Diphosphate (R02720, EC 3.6.1.66). Catalysed by XTP/dITP diphosphohydrolase: AMRN_0720.
  dIDP <=> dITP. ATP + dIDP <=> ADP + dITP (R03530, EC 2.7.4.6). Catalysed by nucleoside-diphosphate kinase: ndk.
  dITP => 2'-Deoxyinosine 5'-phosphate. dITP + H2O <=> 2'-Deoxyinosine 5'-phosphate + Diphosphate (R03531, EC 3.6.1.66). Catalysed by XTP/dITP diphosphohydrolase: AMRN_0720.
  2',3'-Cyclic AMP => 3'-AMP. 2',3'-Cyclic AMP + H2O <=> 3'-AMP (R03537, EC 3.1.4.16). Catalysed by 2',3'-cyclic-nucleotide 2'-phosphodiesterase: AMRN_0556.
  3'-AMP => Adenosine. 3'-AMP + H2O <=> Adenosine + Orthophosphate (R01562, EC 3.1.3.6). Catalysed by 5'/3'-nucleotidase: umpG.
  2',3'-Cyclic GMP => Guanosine 3'-phosphate. 2',3'-Cyclic GMP + H2O <=> Guanosine 3'-phosphate (R05135, EC 3.1.4.16). Catalysed by 2',3'-cyclic-nucleotide 2'-phosphodiesterase: AMRN_0556.
  Guanosine 3'-phosphate => Guanosine. Guanosine 3'-phosphate + H2O <=> Guanosine + Orthophosphate (R02148, EC 3.1.3.6). Catalysed by 5'/3'-nucleotidase: umpG.
  Sulfate => Adenylyl sulfate. ATP + Sulfate <=> Diphosphate + Adenylyl sulfate (R00529, EC 2.7.7.4). Catalysed by sulfate adenylyltransferase subunit 1: cysN (AMRN_2796); sulfate adenylyltransferase subunit 2: cysD (AMRN_2795).
  Adenylyl sulfate => P1,P4-Bis(5'-adenosyl)tetraphosphate. Adenylyl sulfate + ATP <=> Sulfate + P1,P4-Bis(5'-adenosyl)tetraphosphate (R01618, EC 2.7.7.53). Catalysed by ATP adenylyltransferase: AMRN_0919.

[Modules complete in this genome]
  De novo purine biosynthesis, PRPP + glutamine => IMP (M00048)
  Adenine ribonucleotide biosynthesis, IMP => ADP,ATP (M00049)
  Guanine ribonucleotide biosynthesis, IMP => GDP,GTP (M00050)
  Deoxyribonucleotide biosynthesis, ADP/GDP/CDP/UDP => dATP/dGTP/dCTP/dUTP (M00053)
  PRPP biosynthesis, ribose-5P => PRPP (M00005)
